L-serine biosynthesis in Tolypothrix bouteillei VB521301

Class: Amino-acid biosynthesis. Proteins placed by automatic annotation (unreviewed entries).

Sub-pathway: L-serine from 3-phospho-D-glycerate
Step 1 of 3: phosphoglycerate dehydrogenase (EC 1.1.1.95); 2-oxoglutarate reductase (EC 1.1.1.399). Genes: DA73_0400019005 (A0A0C1RGQ2)
  (2R)-3-phosphoglycerate + NAD(+) = 3-phosphooxypyruvate + NADH + H(+) [RHEA:12641]
  (R)-2-hydroxyglutarate + NAD(+) = 2-oxoglutarate + NADH + H(+) [RHEA:49612]
Step 2 of 3: phosphoserine transaminase (EC 2.6.1.52). Genes: DA73_0400038115 (A0A0C1R3D2)
  O-phospho-L-serine + 2-oxoglutarate = 3-phosphooxypyruvate + L-glutamate [RHEA:14329]
